Lipopolysaccharide biosynthesis in Bacillus timonensis

Class: Bacterial outer membrane biogenesis. Proteins placed by automatic annotation (unreviewed entries).

Member: 3-deoxy-8-phosphooctulonate synthase (EC 2.5.1.55). Genes: kdsA (E1I69_16615, A0A4S3PNA1)
  D-arabinose 5-phosphate + phosphoenolpyruvate + H2O = 3-deoxy-alpha-D-manno-2-octulosonate-8-phosphate + phosphate [RHEA:14053]
